Organism: Petunia axillaris
Source: MapMan bin assignment (PLAZA 5.0)

Coupled receptor (1):
Peaxi162Scf00486g00116

Heterotrimeric complex (12):
Peaxi162Scf00876g00115, Peaxi162Scf00535g00723, Peaxi162Scf00486g00311, Peaxi162Scf00045g01334, Peaxi162Scf00684g00320, Peaxi162Scf00045g00324, Peaxi162Scf00348g00817, Peaxi162Scf00016g01220, Peaxi162Scf00171g00930, Peaxi162Scf00052g00332, Peaxi162Scf00788g00012, Peaxi162Scf00803g00422

Regulator (1):
Peaxi162Scf00128g00648

MapMan bin: Multi-process regulation > G-protein-dependent signalling
Identifier: 27.9
Parent bin: Multi-process regulation
Child terms with annotated genes: Multi-process regulation > G-protein-dependent signalling > G-protein coupled receptor (GPCR) (1); Multi-process regulation > G-protein-dependent signalling > heterotrimeric G-protein complex (12); Multi-process regulation > G-protein-dependent signalling > G-protein signalling regulator (RGS1) (1)
